Urate degradation in Nocardioides anomalus

Class: Purine metabolism. Proteins placed by automatic annotation (unreviewed entries).

Other members. Genes: pucL (G5V58_13160, A0A6G6WEW3)
